A KEGG organism pathway
Organism: Dyadobacter fanqingshengii (Prokaryotes > Bacteria > Bacteroidota > Dyadobacter)
Derived from the reference map by orthology, which does not show that the pathway is active here.

[Reaction sequence 1]
(1) L-Ornithine <=> L-Glutamate 5-semialdehyde. L-Ornithine + 2-Oxoglutarate <=> L-Glutamate 5-semialdehyde + L-Glutamate (R00667, EC 2.6.1.13). Catalysed by ornithine--oxo-acid transaminase: rocD (NFI81_21460).
(2) L-Glutamate 5-semialdehyde <=> (S)-1-Pyrroline-5-carboxylate. L-Glutamate 5-semialdehyde <=> (S)-1-Pyrroline-5-carboxylate + H2O (R03314). Non-enzymatic.
(3) (S)-1-Pyrroline-5-carboxylate <=> L-Proline. L-Proline + NAD+ <=> (S)-1-Pyrroline-5-carboxylate + NADH + H+ (R01248, EC 1.5.1.2). Catalysed by pyrroline-5-carboxylate reductase: proC (NFI81_20905). Alternatively: L-Proline + NADP+ <=> (S)-1-Pyrroline-5-carboxylate + NADPH + H+ (R01251, EC 1.5.1.2). Catalysed by pyrroline-5-carboxylate reductase: proC.
(4) L-Proline => (S)-1-Pyrroline-5-carboxylate. L-Proline + Quinone <=> (S)-1-Pyrroline-5-carboxylate + Hydroquinone (R01253, EC 1.5.5.2). Catalysed by proline dehydrogenase: NFI81_16340.

[Reaction sequence 2]
(1) L-Glutamate => L-Glutamyl 5-phosphate. ATP + L-Glutamate <=> ADP + L-Glutamyl 5-phosphate (R00239, EC 2.7.2.11). Catalysed by glutamate 5-kinase: proB (NFI81_16180).
(2) L-Glutamyl 5-phosphate => L-Glutamate 5-semialdehyde. L-Glutamate 5-semialdehyde + Orthophosphate + NADP+ <=> L-Glutamyl 5-phosphate + NADPH + H+ (R03313, EC 1.2.1.41). Catalysed by glutamate-5-semialdehyde dehydrogenase: NFI81_16175.
(3) L-Glutamate 5-semialdehyde <=> (S)-1-Pyrroline-5-carboxylate. L-Glutamate 5-semialdehyde <=> (S)-1-Pyrroline-5-carboxylate + H2O (R03314). Non-enzymatic.
(4) (S)-1-Pyrroline-5-carboxylate <=> L-Proline. Reaction R01251 (proC), as in step 3 of reaction sequence 1.

[Further reactions]
L-Arginine => Agmatine. L-Arginine <=> Agmatine + CO2 (R00566, EC 4.1.1.19). Catalysed by arginine decarboxylase: NFI81_21430.
L-Glutamate 5-semialdehyde => L-Glutamate. L-Glutamate 5-semialdehyde + NADP+ + H2O <=> L-Glutamate + NADPH + H+ (R13148, EC 1.2.1.88). Catalysed by 1-pyrroline-5-carboxylate dehydrogenase: pruA (NFI81_19650).
4-Guanidinobutanamide => 4-Guanidinobutanoate. 4-Guanidinobutanamide + H2O <=> 4-Guanidinobutanoate + Ammonia (R03180, EC 3.5.1.4). Catalysed by amidase: NFI81_25685.
Agmatine => N-Carbamoylputrescine. Agmatine + H2O <=> N-Carbamoylputrescine + Ammonia (R01416, EC 3.5.3.12). Catalysed by agmatine deiminase: NFI81_25340.
N-Carbamoylputrescine => Putrescine. N-Carbamoylputrescine + H2O <=> Putrescine + CO2 + Ammonia (R01152, EC 3.5.1.53). Catalysed by N-carbamoylputrescine amidase: NFI81_25375.
Carboxyspermidine => Spermidine. Carboxyspermidine <=> Spermidine + CO2 (R09081, EC 4.1.1.96). Catalysed by carboxynorspermidine decarboxylase: nspC (NFI81_05325).
Agmatine => N1-[(S)-3-amino-3-carboxypropyl]agmatine. N1-[(S)-3-amino-3-carboxypropyl]agmatine + NADP+ + H2O <=> Agmatine + L-Aspartate 4-semialdehyde + NADPH + H+ (R13291, EC 1.5.1.55). Catalysed by carboxyaminopropylagmatine dehydrogenase: NFI81_24080.
N1-[(S)-3-amino-3-carboxypropyl]agmatine => N1-(3-Aminopropyl)agmatine. N1-[(S)-3-amino-3-carboxypropyl]agmatine <=> N1-(3-Aminopropyl)agmatine + CO2 (R13284, EC 4.1.1.127). Catalysed by carboxyaminopropylagmatine decarboxylase: nspC.
L-Glutamate 5-semialdehyde => L-Glutamate. L-Glutamate 5-semialdehyde + NAD+ + H2O <=> L-Glutamate + NADH + H+ (R00245, EC 1.2.1.88). Catalysed by 1-pyrroline-5-carboxylate dehydrogenase: pruA.
(S)-1-Pyrroline-5-carboxylate => L-Glutamate. (S)-1-Pyrroline-5-carboxylate + NAD+ + 2 H2O <=> L-Glutamate + NADH + H+ (R00707, EC 1.2.1.88). Catalysed by 1-pyrroline-5-carboxylate dehydrogenase: pruA.
L-1-Pyrroline-3-hydroxy-5-carboxylate => Hydroxyproline. Hydroxyproline + NAD+ <=> L-1-Pyrroline-3-hydroxy-5-carboxylate + NADH + H+ (R03291, EC 1.5.1.2). Catalysed by pyrroline-5-carboxylate reductase: proC.
L-1-Pyrroline-3-hydroxy-5-carboxylate => Hydroxyproline. Hydroxyproline + NADP+ <=> L-1-Pyrroline-3-hydroxy-5-carboxylate + NADPH + H+ (R03293, EC 1.5.1.2). Catalysed by pyrroline-5-carboxylate reductase: proC.
L-4-Hydroxyglutamate semialdehyde => L-erythro-4-Hydroxyglutamate. L-erythro-4-Hydroxyglutamate + NADH + H+ <=> L-4-Hydroxyglutamate semialdehyde + NAD+ + H2O (R05051, EC 1.2.1.88). Catalysed by 1-pyrroline-5-carboxylate dehydrogenase: pruA.
L-erythro-4-Hydroxyglutamate => (4R)-4-Hydroxy-2-oxoglutarate. L-erythro-4-Hydroxyglutamate + 2-Oxoglutarate <=> (4R)-4-Hydroxy-2-oxoglutarate + L-Glutamate (R05052, EC 2.6.1.1). Catalysed by aspartate aminotransferase: NFI81_20015.
L-erythro-4-Hydroxyglutamate => (4R)-4-Hydroxy-2-oxoglutarate. D-Aspartate + (4R)-4-Hydroxy-2-oxoglutarate <=> Oxaloacetate + L-erythro-4-Hydroxyglutamate (R05053, EC 2.6.1.21). Catalysed by D-alanine transaminase: NFI81_20605.
L-1-Pyrroline-3-hydroxy-5-carboxylate => L-erythro-4-Hydroxyglutamate. L-1-Pyrroline-3-hydroxy-5-carboxylate + NAD+ + 2 H2O <=> L-erythro-4-Hydroxyglutamate + NADH + H+ (R04444, EC 1.2.1.88). Catalysed by 1-pyrroline-5-carboxylate dehydrogenase: pruA.
L-1-Pyrroline-3-hydroxy-5-carboxylate => L-erythro-4-Hydroxyglutamate. L-1-Pyrroline-3-hydroxy-5-carboxylate + NADP+ + 2 H2O <=> L-erythro-4-Hydroxyglutamate + NADPH + H+ (R04445, EC 1.2.1.88). Catalysed by 1-pyrroline-5-carboxylate dehydrogenase: pruA.
Peptide => L-Proline. Peptide + H2O <=> L-Proline + Peptide (R00135, EC 3.4.11.5). Catalysed by proline iminopeptidase: NFI81_03035, NFI81_12035.
Carboxynorspermidine => Norspermidine. Carboxynorspermidine <=> Norspermidine + CO2 (R09082, EC 4.1.1.96). Catalysed by carboxynorspermidine decarboxylase: nspC.

[Compounds on the reference map, across all species]
Peptide; S-Adenosyl-L-methionine; Pyruvate; L-Glutamate; Glyoxylate; L-Arginine; L-Ornithine; Urea; Putrescine; L-Proline; Agmatine; Sarcosine; p-Coumaroyl-CoA; Creatine; Spermidine; 4-Aminobutanoate; Feruloyl-CoA; 5-Aminopentanoate; N-Carbamoylputrescine; L-Aspartate 4-semialdehyde; Nitric oxide; 4-Aminobutyraldehyde; Guanidinoacetate; Spermine; D-Proline; Creatinine; Homocarnosine; 1,3-Diaminopropane; 4-Guanidinobutanoate; N-Carbamoylsarcosine; 5-Amino-2-oxopentanoic acid; S-Adenosylmethioninamine; Hydroxyproline; L-Glutamate 5-semialdehyde; N-Acetyl-L-glutamate 5-semialdehyde; Nopaline; Phosphocreatine; N-Methylhydantoin; 4-Guanidinobutanal; N-Acetylputrescine; 4-Acetamidobutanoate; 4-Guanidinobutanamide; Phosphoguanidinoacetate; L-Glutamyl 5-phosphate; N2-Succinyl-L-arginine; Norspermidine; N2-Succinyl-L-ornithine; 1-Pyrroline-2-carboxylate; 5-Guanidino-2-oxopentanoate; (S)-1-Pyrroline-5-carboxylate; Octopine; L-1-Pyrroline-3-hydroxy-5-carboxylate; trans-3-Hydroxy-L-proline; N-Succinyl-L-glutamate; N-Succinyl-L-glutamate 5-semialdehyde; N(omega)-Hydroxyarginine; N4-Acetylaminobutanal; L-4-Hydroxyglutamate semialdehyde; L-Arginine phosphate; (4R)-4-Hydroxy-2-oxoglutarate; L-erythro-4-Hydroxyglutamate; Feruloylputrescine; gamma-L-Glutamylputrescine; gamma-Glutamyl-gamma-aminobutyraldehyde; 4-(L-gamma-Glutamylamino)butanoate; Carboxyspermidine; Carboxynorspermidine; p-Coumaroylputrescine; cis-3-Hydroxy-L-proline; N1-(3-Aminopropyl)agmatine; N1-[(S)-3-amino-3-carboxypropyl]agmatine

This pathway is Arginine and proline metabolism - Dyadobacter fanqingshengii.
KEGG pathway dfq00330
Class: Metabolism > Amino acid metabolism

[Modules complete in this genome]
Proline biosynthesis, glutamate => proline (M00015)
Proline degradation, proline => glutamate (M00970)
Proline metabolism (M00972)

[Related pathways]
Citrate cycle (TCA cycle); Arginine biosynthesis; Alanine, aspartate and glutamate metabolism; Glycine, serine and threonine metabolism; Cysteine and methionine metabolism; Lysine degradation; beta-Alanine metabolism; D-Amino acid metabolism; Glutathione metabolism; Glyoxylate and dicarboxylate metabolism; Butanoate metabolism; Pantothenate and CoA biosynthesis
